One subsystem of EMBL GEMs Sneathiella glossodoripedis JCM 23214, a genome-scale metabolic model of Sneathiella glossodoripedis JCM 23214: 40 reactions and 32 genes.
The model file names no subsystems; reactions are grouped by the subsystem or pathway that their identifiers have in BiGG, VMH, KEGG or MetaCyc, so a group may be only a fragment of its pathway.

1. Acetylornithine deacetylase, EC 3.5.1.16
   N2-Acetyl-L-ornithine + H2O -> Acetate + Ornithine  (cytosol)
   Genes: WP_037493624.1

2. Ornithine cyclodeaminase, EC 4.3.1.12
   Ornithine -> Ammonium + L-Proline  (cytosol)
   Genes: WP_025897043.1 or WP_025900118.1

3. Proline dehydrogenase, EC 1.5.99.8
   FAD + L-Proline -> 1-Pyrroline-5-carboxylate + FADH2 + H+  (cytosol)
   Genes: WP_025896850.1

4. 1-pyrroline-5-carboxylate dehydrogenase, EC 1.5.1.12
   1-Pyrroline-5-carboxylate + 2 H2O + NAD+ -> L-Glutamate + H+ + NADH  (cytosol)
   Genes: WP_025896850.1

5. N-acetylglutamate synthase, EC 2.3.1.1
   Acetyl-CoA + L-Glutamate -> N-Acetyl-L-glutamate + CoA + H+  (cytosol)
   Genes: WP_025900034.1

6. Acetylglutamate kinase, EC 2.7.2.8
   N-Acetyl-L-glutamate + ATP -> N-Acetyl-L-glutamyl 5-phosphate + ADP  (cytosol)
   Genes: WP_025897827.1

7. N-acetyl-g-glutamyl-phosphate reductase, EC 1.2.1.38
   N-Acetyl-L-glutamate 5-semialdehyde + NADP+ + Phosphate <-> N-Acetyl-L-glutamyl 5-phosphate + H+ + NADPH  (cytosol)

8. Acetylornithine transaminase, EC 2.6.1.11
   N2-Acetyl-L-ornithine + 2-Oxoglutarate <-> N-Acetyl-L-glutamate 5-semialdehyde + L-Glutamate  (cytosol)
   Genes: WP_025897712.1 or WP_025897816.1

9. N-acetylornithine deacetylase
   N-Acetyl-L-glutamate 5-semialdehyde + H2O -> Acetate + L-Glutamate 5-semialdehyde  (cytosol)
   Genes: WP_037493624.1

10. L-glutamate 5-semialdehyde dehydratase (spontaneous)
   L-Glutamate 5-semialdehyde -> 1-Pyrroline-5-carboxylate + H+ + H2O  (cytosol)
   Genes: none (spontaneous)

11. Pyrroline-5-carboxylate reductase, EC 1.5.1.2
   1-Pyrroline-5-carboxylate + 2 H+ + NADPH -> NADP+ + L-Proline  (cytosol)
   Genes: WP_025899724.1

12. Pyrroline-5-carboxylate reductase(nadh), EC 1.5.99.8
   1-Pyrroline-5-carboxylate + 2 H+ + NADH -> NAD+ + L-Proline  (cytosol)
   Genes: WP_025899724.1

13. Glutamate 5-kinase, EC 2.7.2.11
   ATP + L-Glutamate -> ADP + L-Glutamate 5-phosphate  (cytosol)
   Genes: WP_025896867.1 or WP_025898881.1

14. Glutamate-5-semialdehyde dehydrogenase, EC 1.2.1.41
   L-Glutamate 5-phosphate + H+ + NADPH -> L-Glutamate 5-semialdehyde + NADP+ + Phosphate  (cytosol)
   Genes: WP_084264639.1

15. 2-keto-4-methylthiobutyrate transamination, EC 2.6.1.5, 2.6.1.57
   L-Glutamate + 2-keto-4-methylthiobutyrate -> 2-Oxoglutarate + L-Methionine  (cytosol)
   Genes: WP_025899971.1

16. 4-aminobutyrate transaminase, EC 2.6.1.19
   4-Aminobutanoate + 2-Oxoglutarate -> L-Glutamate + Succinic semialdehyde  (cytosol)
   Genes: WP_025897712.1 or WP_025899486.1

17. Succinate-semialdehyde dehydrogenase (NAD), EC 1.2.1.24
   H2O + NAD+ + Succinic semialdehyde -> 2 H+ + NADH + Succinate  (cytosol)
   Genes: WP_025898883.1 or WP_025899480.1

18. Succinate-semialdehyde dehydrogenase (NADP), EC 1.2.1.79
   H2O + NADP+ + Succinic semialdehyde -> 2 H+ + NADPH + Succinate  (cytosol)
   Genes: WP_025897900.1 or WP_025898382.1 or WP_025898883.1 or WP_025899480.1

19. Ornithine transaminase, EC 2.6.1.13
   2-Oxoglutarate + Ornithine -> L-Glutamate + L-Glutamate 5-semialdehyde  (cytosol)
   Genes: WP_025897816.1

20. Putrescine Transaminase, EC 2.6.1.82
   2-Oxoglutarate + Putrescine -> 4-Aminobutanal + L-Glutamate  (cytosol)

21. Aminobutyraldehyde dehydrogenase, EC 1.2.1.3
   4-Aminobutanal + H2O + NAD+ -> 4-Aminobutanoate + 2 H+ + NADH  (cytosol)
   Genes: WP_025899697.1

22. Succinylornithine transaminase, EC 2.6.1.81
   2-Oxoglutarate + N2-Succinyl-L-ornithine -> L-Glutamate + N2-Succinyl-L-glutamate 5-semialdehyde  (cytosol)
   Genes: WP_025897712.1 or WP_025897812.1 or WP_025897816.1

23. Succinylglutamic semialdehyde dehydrogenase, EC 1.2.1.71
   H2O + NAD+ + N2-Succinyl-L-glutamate 5-semialdehyde -> 2 H+ + NADH + N2-Succinyl-L-glutamate  (cytosol)

24. Succinylglutamate desuccinylase, EC 3.5.1.96
   H2O + N2-Succinyl-L-glutamate -> L-Glutamate + Succinate  (cytosol)

25. Ornithine Decarboxylase, EC 4.1.1.17
   H+ + Ornithine -> CO2 + Putrescine  (cytosol)
   Genes: WP_051548062.1

26. Spermidine synthase, EC 2.5.1.16
   S-Adenosylmethioninamine + Putrescine -> 5-Methylthioadenosine + H+ + Spermidine  (cytosol)
   Genes: WP_025899960.1

27. 5  methylthioadenosine phosphorylase, EC 2.4.2.28
   5-Methylthioadenosine + Phosphate -> Adenine + 5-Methylthio-5-deoxy-D-ribose 1-phosphate  (cytosol)

28. 5-methylthioribose-1-phosphate isomerase, EC 5.3.1.23
   5-Methylthio-5-deoxy-D-ribose 1-phosphate <-> 5-Methylthio-5-deoxy-D-ribulose 1-phosphate  (cytosol)
   Genes: WP_025900089.1

29. 5-Methylthio-5-deoxy-D-ribulose 1-phosphate dehydratase, EC 4.2.1.109
   5-Methylthio-5-deoxy-D-ribulose 1-phosphate -> H2O + 2,3-diketo-5-methylthio-1-phosphopentane  (cytosol)

30. 2,3-diketo-5-methylthio-1-phosphopentane degradation reaction
   3 H2O + 2 NAD+ + 2,3-diketo-5-methylthio-1-phosphopentane -> Formate + 4 H+ + 2 NADH + Phosphate + 2-keto-4-methylthiobutyrate  (cytosol)

31. Adenosylmethionine decarboxylase, EC 4.1.1.50
   S-Adenosyl-L-methionine + H+ -> S-Adenosylmethioninamine + CO2  (cytosol)

32. Aminopeptidase (pro-gly)
   H2O + L-Prolinylglycine -> Glycine + L-Proline  (cytosol)
   Genes: WP_025898560.1 or WP_037492867.1 or WP_037493221.1

33. Arginine decarboxylase, EC 4.1.1.19
   L-Arginine + H+ -> Agmatine + CO2  (periplasm)

34. Argininosuccinate synthase, EC 6.3.4.5
   L-Aspartate + ATP + L-Citrulline -> AMP + N(omega)-(L-Arginino)succinate + H+ + Diphosphate  (cytosol)
   Genes: WP_025899944.1

35. Argininosuccinate lyase, EC 4.3.2.1
   N(omega)-(L-Arginino)succinate <-> L-Arginine + Fumarate  (cytosol)
   Genes: WP_037492571.1

36. Arginine decarboxylase, EC 4.1.1.19
   L-Arginine + H+ -> Agmatine + CO2  (cytosol)

37. Agmatinase, EC 3.5.3.11
   Agmatine + H2O -> Putrescine + Urea  (cytosol)
   Genes: WP_025897054.1 or WP_025898409.1

38. Arginine succinyltransferase, EC 2.3.1.109
   L-Arginine + Succinyl-CoA -> CoA + H+ + N2-Succinyl-L-arginine  (cytosol)
   Genes: WP_025897813.1

39. Succinylarginine dihydrolase, EC 3.5.3.23
   2 H+ + 2 H2O + N2-Succinyl-L-arginine -> CO2 + 2 Ammonium + N2-Succinyl-L-ornithine  (cytosol)
   Genes: WP_025897712.1 or WP_025897812.1

40. Carbamoyl-phosphate synthase (glutamine-hydrolysing), EC 6.3.5.5
   2 ATP + L-Glutamine + H2O + Bicarbonate -> 2 ADP + Carbamoyl phosphate + L-Glutamate + 2 H+ + Phosphate  (cytosol)
   Genes: WP_025899756.1

Genes: WP_025897712.1, WP_025899486.1, WP_025899697.1, WP_025897827.1, WP_025900034.1, WP_037493624.1, WP_025897816.1, WP_025897054.1, WP_025898409.1, WP_025898560.1, WP_037492867.1, WP_037493221.1, WP_037492571.1, WP_025899944.1, WP_025897813.1, WP_025899756.1, WP_084264639.1, WP_025896867.1, WP_025898881.1, WP_025900089.1, WP_025897043.1, WP_025900118.1, WP_051548062.1, WP_025896850.1, WP_025899724.1, WP_025897812.1, WP_025899960.1, WP_025898883.1, WP_025899480.1, WP_025897900.1, WP_025898382.1, WP_025899971.1

Subsystem: Arginine and proline metabolism